Pathway: Biosynthesis of various plant secondary metabolites - Vibrio gigantis
KEGG pathway vgi00999
Organism: Vibrio gigantis (Prokaryotes > Bacteria > other Gammaproteobacteria > Vibrio)
Derived from the reference map by orthology, which does not show that the pathway is active here.
Only part of this genome's gene assignments is listed here.
Class: Metabolism > Biosynthesis of other secondary metabolites

Reactions
- L-Methionine => S-Adenosyl-L-methionine. Orthophosphate + Diphosphate + S-Adenosyl-L-methionine <=> ATP + L-Methionine + H2O (R00177, EC 2.5.1.6). Catalysed by S-adenosylmethionine synthetase: metK (MID13_13260).
- cis-beta-D-Glucosyl-2-hydroxycinnamate => cis-2-Hydroxycinnamate. cis-beta-D-Glucosyl-2-hydroxycinnamate + H2O <=> cis-2-Hydroxycinnamate + D-Glucose (R04998, EC 3.2.1.21). Catalysed by beta-glucosidase: MID13_07305; beta-glucosidase: MID13_23010.
- 3-Dehydroshikimate => 3,5-Dehydroshikimate. 3-Dehydroshikimate + NADP+ <=> 3,5-Dehydroshikimate + NADPH + H+ (R12885, EC 1.1.1.25). Catalysed by shikimate dehydrogenase: aroE (MID13_15370).
